Glutathione metabolism in Vulpes vulpes
Subsystem of 9627 (GEMsforTrophicLevels), a genome-scale metabolic model of Vulpes vulpes. It holds 16 reactions and 33 genes.

1. HMR_3933, EC 1.1.1.284
   formylglutathione + H+ + NADH <-> hydroxymethylglutathione + NAD+  (cytosol)
   Genes: LOC112932644
   Evidence: PMID 18288723

2. HMR_3937, EC 3.1.2.12
   formylglutathione + H2O -> formate + GSH + H+  (cytosol)
   Genes: ESD
   Evidence: PMID 18288723

3. HMR_4116, EC 1.11.1.9, 1.11.1.15
   2 GSH + H2O2 -> GSSG + 2 H2O  (cytosol)
   Genes: GPX7 or ENSVVUG00000006094 or GPX3 or LOC112931106 or PRDX3 or PRDX6 or ENSVVUG00000016675 or ENSVVUG00000019144 or GPX5 or ENSVVUG00000020136 or ENSVVUG00000020137 or ENSVVUG00000021121 or GPX8 or GPX4 or PRDX2 or GPX2 or GPX1 or PRDX5
   Evidence: PMID 12427732, 2229017, 25178, 28781, 4209402, 6882790, 7437054

4. HMR_3868, EC 1.8.1.7
   GSSG + H+ + NADH -> 2 GSH + NAD+  (cytosol)
   Genes: GSR
   Evidence: PMID 10781871, 12821209, 237878, 31912, 4380255, 8981046, 9621574

5. HMR_4175, EC 2.3.2.2, 3.4.11.4
   GSH + H2O -> cys-gly + glutamate  (cytosol)
   Genes: GGT7 or GGT1 or GGT5 or GGT6
   Evidence: PMID 1968061, 3511062

6. HMR_4328, EC 3.4.11.1, 3.4.11.2
   cys-gly + H2O -> cysteine + glycine  (cytosol)
   Genes: NPEPPS or ANPEP or LAP3
   Evidence: PMID 16189153, 9751082

7. HMR_4324, EC 6.3.2.2
   ATP + cysteine + glutamate -> ADP + gamma-glutamyl-cysteine + H+ + Pi  (cytosol)
   Genes: GCLC and GCLM
   Evidence: PMID 10218110, 10978506

8. HMR_4326, EC 6.3.2.3
   ATP + gamma-glutamyl-cysteine + glycine -> ADP + GSH + H+ + Pi  (cytosol)
   Genes: GSS
   Evidence: PMID 10978506, 11080313, 2888673

9. HMR_8769, EC 2.3.2.2
   alanine [cytosol] + GSH [cytosol] -> (5-L-glutamyl)-L-amino acid [extracellular] + cys-gly [extracellular]
   Genes: GGT7 or GGT1 or GGT5 or GGT6

10. HMR_8770, EC 2.3.2.4
   (5-L-glutamyl)-L-amino acid [extracellular] -> 5-oxoproline [cytosol] + alanine [cytosol]
   Genes: GGACT or GGCT

11. HMR_4329, EC 3.4.11.1, 3.4.11.2
   cys-gly + H2O -> cysteine + glycine  (extracellular)
   Genes: NPEPPS or ANPEP or LAP3
   Evidence: PMID 16189153, 9751082

12. HMR_4708, EC 2.3.2.4
   gamma-glutamyl-cysteine -> 5-oxoproline + cysteine  (cytosol)
   Genes: GGACT or GGCT
   Evidence: PMID 6137189

13. HMR_4120, EC 1.11.1.9, 1.11.1.15
   2 GSH + H2O2 -> GSSG + 2 H2O  (extracellular)
   Genes: GPX7 or ENSVVUG00000006094 or GPX3 or LOC112931106 or PRDX3 or PRDX6 or ENSVVUG00000016675 or ENSVVUG00000019144 or GPX5 or ENSVVUG00000020136 or ENSVVUG00000020137 or ENSVVUG00000021121 or GPX8 or GPX4 or PRDX2 or GPX2 or GPX1 or PRDX5
   Evidence: PMID 12427732, 2229017, 25178, 28781, 4209402, 6882790, 7437054

14. HMR_4176, EC 2.3.2.2, 3.4.11.4
   GSH + H2O -> cys-gly + glutamate  (extracellular)
   Genes: GGT7 or GGT1 or GGT5 or GGT6
   Evidence: PMID 1968061, 3511062

15. HMR_3869, EC 1.8.1.7
   GSSG + H+ + NADH -> 2 GSH + NAD+  (mitochondria)
   Genes: GSR
   Evidence: PMID 10781871, 12821209, 237878, 31912, 4380255, 8981046, 9621574

16. HMR_4121, EC 1.11.1.9, 1.11.1.15
   2 GSH + H2O2 -> GSSG + 2 H2O  (mitochondria)
   Genes: GPX7 or ENSVVUG00000006094 or GPX3 or LOC112931106 or PRDX3 or PRDX6 or ENSVVUG00000016675 or ENSVVUG00000019144 or GPX5 or ENSVVUG00000020136 or ENSVVUG00000020137 or ENSVVUG00000021121 or GPX8 or GPX4 or PRDX2 or GPX2 or GPX1 or PRDX5
   Evidence: PMID 12427732, 2229017, 25178, 28781, 4209402, 6882790, 7437054